Pathway: Tryptophan metabolism - Serratia proteamaculans
KEGG pathway spe00380
Organism: Serratia proteamaculans (Prokaryotes > Bacteria > Enterobacteria > Serratia)
Derived from the reference map by orthology, which does not show that the pathway is active here.
Class: Metabolism > Amino acid metabolism

Reactions
- L-Tryptophan => L-Formylkynurenine. L-Tryptophan + Oxygen <=> L-Formylkynurenine (R00678, EC 1.13.11.11). Catalysed by tryptophan 2,3-dioxygenase: Spro_3022.
- 3-Hydroxyanthranilate => Cinnavalininate. 2 3-Hydroxyanthranilate + 4 Oxygen <=> Cinnavalininate + 2 Superoxide + 2 Hydrogen peroxide + 2 H+ (R02670, EC 1.11.1.21, 1.11.1.6). Catalysed by catalase: Spro_0377, Spro_3278; catalase-peroxidase: Spro_3192.
- Indolepyruvate => Indole-3-acetaldehyde. Indolepyruvate <=> Indole-3-acetaldehyde + CO2 (R01974, EC 4.1.1.74). Catalysed by indolepyruvate decarboxylase: Spro_3412.
- Indole-3-acetaldehyde => Indole-3-acetate. Indole-3-acetaldehyde + NAD+ + H2O <=> Indole-3-acetate + NADH + H+ (R02678, EC 1.2.1.3). Catalysed by aldehyde dehydrogenase (NAD+): Spro_3867.
- (Indol-3-yl)acetamide => Indole-3-acetate. (Indol-3-yl)acetamide + H2O <=> Indole-3-acetate + Ammonia (R03096, EC 3.5.1.4). Catalysed by amidase: Spro_4710.
- 2-Oxoadipate => Glutaryl-CoA. 2-Oxoadipate + CoA + NAD+ <=> Glutaryl-CoA + CO2 + NADH + H+ (R01933, EC 1.2.1.-). Catalysed by dihydrolipoyl dehydrogenase: Spro_4009, Spro_4777; 2-oxoglutarate dehydrogenase E2 component (dihydrolipoamide succinyltransferase): Spro_1268.
- Crotonoyl-CoA => (S)-3-Hydroxybutanoyl-CoA. (S)-3-Hydroxybutanoyl-CoA <=> Crotonoyl-CoA + H2O (R03026, EC 4.2.1.17). Catalysed by enoyl-CoA hydratase: Spro_3077; 3-hydroxyacyl-CoA dehydrogenase / enoyl-CoA hydratase / 3-hydroxybutyryl-CoA epimerase: Spro_3378; 3-hydroxyacyl-CoA dehydrogenase / enoyl-CoA hydratase / 3-hydroxybutyryl-CoA epimerase / enoyl-CoA isomerase: Spro_0261.
- (S)-3-Hydroxybutanoyl-CoA => Acetoacetyl-CoA. (S)-3-Hydroxybutanoyl-CoA + NAD+ <=> Acetoacetyl-CoA + NADH + H+ (R01975, EC 1.1.1.35). Catalysed by 3-hydroxyacyl-CoA dehydrogenase / enoyl-CoA hydratase / 3-hydroxybutyryl-CoA epimerase: Spro_3378; 3-hydroxyacyl-CoA dehydrogenase / enoyl-CoA hydratase / 3-hydroxybutyryl-CoA epimerase / enoyl-CoA isomerase: Spro_0261.
- Acetoacetyl-CoA => Acetyl-CoA. 2 Acetyl-CoA <=> CoA + Acetoacetyl-CoA (R00238, EC 2.3.1.9). Catalysed by acetyl-CoA C-acetyltransferase: Spro_0592.
- 5-Hydroxyindoleacetaldehyde => 5-Hydroxyindoleacetate. 5-Hydroxyindoleacetaldehyde + NAD+ + H2O <=> 5-Hydroxyindoleacetate + H+ + NADH (R04903, EC 1.2.1.3). Catalysed by aldehyde dehydrogenase (NAD+): Spro_3867.
